Molybdopterin biosynthesis in Sulfolobus acidocaldarius DSM 639

Class: Cofactor biosynthesis. Proteins placed by automatic annotation (unreviewed entries).

Other members. Genes: Saci_0973 (Q4JA45)
